Organism: Sparus aurata. Proteins placed by automatic annotation (unreviewed entries).

Member: diacylglycerol kinase (ATP) (EC 2.7.1.107). Genes: LOC115586539 (A0A671THY7), DGKD (A0A671TMK2), si:dkey-172j4.3 (A0A671VFG2), dgkh (A0A671YA22)
  a 1,2-diacyl-sn-glycerol + ATP = a 1,2-diacyl-sn-glycero-3-phosphate + ADP + H(+) [RHEA:10272]
  1,2-di-(9Z-octadecenoyl)-sn-glycerol + ATP = 1,2-di-(9Z-octadecenoyl)-sn-glycero-3-phosphate + ADP + H(+) [RHEA:40327]
Member: diacylglycerol kinase (ATP) (EC 2.7.1.107); ceramide kinase (EC 2.7.1.138); acylglycerol kinase (EC 2.7.1.94). Genes: agk (A0A671U7D4)
  a 1,2-diacyl-sn-glycerol + ATP = a 1,2-diacyl-sn-glycero-3-phosphate + ADP + H(+) [RHEA:10272]
  1,2-di-(9Z-octadecenoyl)-sn-glycerol + ATP = 1,2-di-(9Z-octadecenoyl)-sn-glycero-3-phosphate + ADP + H(+) [RHEA:40327]
  an N-acylsphing-4-enine + ATP = an N-acylsphing-4-enine 1-phosphate + ADP + H(+) [RHEA:17929]
  1-hexadecanoyl-sn-glycerol + ATP = 1-hexadecanoyl-sn-glycero-3-phosphate + ADP + H(+) [RHEA:43308]
  N-(hexanoyl)sphing-4-enine + ATP = N-hexanoylsphing-4-enine 1-phosphate + ADP + H(+) [RHEA:43312]
  2-(5Z,8Z,11Z,14Z-eicosatetraenoyl)-glycerol + ATP = 2-(5Z,8Z,11Z,14Z-eicosatetraenoyl)-sn-glycero-3-phosphate + ADP + H(+) [RHEA:43316]
  1-(9Z-octadecenoyl)-sn-glycerol + ATP = 1-(9Z-octadecenoyl)-sn-glycero-3-phosphate + ADP + H(+) [RHEA:41079]
  a monoacylglycerol + ATP = a monoacyl-sn-glycero-3-phosphate + ADP + H(+) [RHEA:19293]
  a 1-acyl-sn-glycerol + ATP = a 1-acyl-sn-glycero-3-phosphate + ADP + H(+) [RHEA:33747]
  1-(5Z,8Z,11Z,14Z-eicosatetraenoyl)-sn-glycerol + ATP = 1-(5Z,8Z,11Z,14Z-eicosatetraenoyl)-sn-glycero-3-phosphate + ADP + H(+) [RHEA:43328]
  a 2-acylglycerol + ATP = a 2-acyl-sn-glycerol 3-phosphate + ADP + H(+) [RHEA:39847]
Member: diacylglycerol kinase (ATP) (EC 2.7.1.107). Genes: LOC115586539 (A0A671THY1), DGKZ (A0A671UE12), dgki (A0A671X702)
  a 1,2-diacyl-sn-glycerol + ATP = a 1,2-diacyl-sn-glycero-3-phosphate + ADP + H(+) [RHEA:10272]
  1,2-di-(9Z-octadecenoyl)-sn-glycerol + ATP = 1,2-di-(9Z-octadecenoyl)-sn-glycero-3-phosphate + ADP + H(+) [RHEA:40327]
  1-octadecanoyl-2-(5Z,8Z,11Z,14Z-eicosatetraenoyl)-sn-glycerol + ATP = 1-octadecanoyl-2-(5Z,8Z,11Z,14Z-eicosatetraenoyl)-sn-glycero-3-phosphate + ADP + H(+) [RHEA:40323]
Member: diacylglycerol kinase (ATP) (EC 2.7.1.107). Genes: dgkb (A0A671UK86), dgkaa (A0A671VKN0), dgkab (A0A671YIC7), LOC115588042 (A0A671YZ69)
  a 1,2-diacyl-sn-glycerol + ATP = a 1,2-diacyl-sn-glycero-3-phosphate + ADP + H(+) [RHEA:10272]
  1,2-di-(9Z-octadecenoyl)-sn-glycerol + ATP = 1,2-di-(9Z-octadecenoyl)-sn-glycero-3-phosphate + ADP + H(+) [RHEA:40327]
  1-octadecanoyl-2-(5Z,8Z,11Z,14Z-eicosatetraenoyl)-sn-glycerol + ATP = 1-octadecanoyl-2-(5Z,8Z,11Z,14Z-eicosatetraenoyl)-sn-glycero-3-phosphate + ADP + H(+) [RHEA:40323]
  1,2-didecanoyl-sn-glycerol + ATP = 1,2-didecanoyl-sn-glycero-3-phosphate + ADP + H(+) [RHEA:43428]
Member: diacylglycerol kinase (ATP) (EC 2.7.1.107); alkylglycerol kinase (EC 2.7.1.93). Genes: dgkaa (A0A671VIG8)
  a 1,2-diacyl-sn-glycerol + ATP = a 1,2-diacyl-sn-glycero-3-phosphate + ADP + H(+) [RHEA:10272]
  1,2-di-(9Z-octadecenoyl)-sn-glycerol + ATP = 1,2-di-(9Z-octadecenoyl)-sn-glycero-3-phosphate + ADP + H(+) [RHEA:40327]
  1-octadecanoyl-2-(5Z,8Z,11Z,14Z-eicosatetraenoyl)-sn-glycerol + ATP = 1-octadecanoyl-2-(5Z,8Z,11Z,14Z-eicosatetraenoyl)-sn-glycero-3-phosphate + ADP + H(+) [RHEA:40323]
  1,2-didecanoyl-sn-glycerol + ATP = 1,2-didecanoyl-sn-glycero-3-phosphate + ADP + H(+) [RHEA:43428]
  a 1-O-alkyl-sn-glycerol + ATP = a 1-O-alkyl-sn-glycero-3-phosphate + ADP + H(+) [RHEA:16937]
  1-O-alkyl-2-acyl-sn-glycerol + ATP = 1-O-alkyl-2-acyl-sn-glycero-3-phosphate + ADP + H(+) [RHEA:44072]
  1-O-hexadecyl-sn-glycerol + ATP = 1-O-hexadecyl-sn-glycero-3-phosphate + ADP + H(+) [RHEA:41672]
  1-O-hexadecyl-2-acetyl-sn-glycerol + ATP = 1-O-hexadecyl-2-acetyl-sn-glycero-3-phosphate + ADP + H(+) [RHEA:41676]
  1-O-hexadecyl-2-(5Z,8Z,11Z,14Z-eicosatetraenoyl)-sn-glycerol + ATP = 1-O-hexadecyl-2-(5Z,8Z,11Z,14Z-eicosatetraenoyl)-sn-glycero-3-phosphate + ADP + H(+) [RHEA:40403]
  1-hexadecanoyl-2-(9Z-octadecenoyl)-sn-glycerol + ATP = 1-hexadecanoyl-2-(9Z-octadecenoyl)-sn-glycero-3-phosphate + ADP + H(+) [RHEA:43416]
  1-O-hexadecyl-2-(9Z-octadecenoyl)-sn-glycerol + ATP = 1-O-hexadecyl-2-(9Z-octadecenoyl)-sn-glycero-3-phosphate + ADP + H(+) [RHEA:40407]
  2-(9Z-octadecenoyl)-glycerol + ATP = 2-(9Z-octadecenoyl)-sn-glycero-3-phosphate + ADP + H(+) [RHEA:63328]
  1,2-dihexadecanoyl-sn-glycerol + ATP = 1,2-dihexadecanoyl-sn-glycero-3-phosphate + ADP + H(+) [RHEA:63324]
Member: diacylglycerol kinase (ATP) (EC 2.7.1.107); alkylglycerol kinase (EC 2.7.1.93). Genes: DGKZ (A0A671UF73)
  a 1,2-diacyl-sn-glycerol + ATP = a 1,2-diacyl-sn-glycero-3-phosphate + ADP + H(+) [RHEA:10272]
  1,2-di-(9Z-octadecenoyl)-sn-glycerol + ATP = 1,2-di-(9Z-octadecenoyl)-sn-glycero-3-phosphate + ADP + H(+) [RHEA:40327]
  1-octadecanoyl-2-(5Z,8Z,11Z,14Z-eicosatetraenoyl)-sn-glycerol + ATP = 1-octadecanoyl-2-(5Z,8Z,11Z,14Z-eicosatetraenoyl)-sn-glycero-3-phosphate + ADP + H(+) [RHEA:40323]
  1,2-didecanoyl-sn-glycerol + ATP = 1,2-didecanoyl-sn-glycero-3-phosphate + ADP + H(+) [RHEA:43428]
  a 1-O-alkyl-sn-glycerol + ATP = a 1-O-alkyl-sn-glycero-3-phosphate + ADP + H(+) [RHEA:16937]
  1-O-alkyl-2-acyl-sn-glycerol + ATP = 1-O-alkyl-2-acyl-sn-glycero-3-phosphate + ADP + H(+) [RHEA:44072]
  1-O-hexadecyl-2-acetyl-sn-glycerol + ATP = 1-O-hexadecyl-2-acetyl-sn-glycero-3-phosphate + ADP + H(+) [RHEA:41676]
  1-O-hexadecyl-sn-glycerol + ATP = 1-O-hexadecyl-sn-glycero-3-phosphate + ADP + H(+) [RHEA:41672]
  1-O-hexadecyl-2-(5Z,8Z,11Z,14Z-eicosatetraenoyl)-sn-glycerol + ATP = 1-O-hexadecyl-2-(5Z,8Z,11Z,14Z-eicosatetraenoyl)-sn-glycero-3-phosphate + ADP + H(+) [RHEA:40403]
  1-hexadecanoyl-2-(9Z-octadecenoyl)-sn-glycerol + ATP = 1-hexadecanoyl-2-(9Z-octadecenoyl)-sn-glycero-3-phosphate + ADP + H(+) [RHEA:43416]
  1-O-hexadecyl-2-(9Z-octadecenoyl)-sn-glycerol + ATP = 1-O-hexadecyl-2-(9Z-octadecenoyl)-sn-glycero-3-phosphate + ADP + H(+) [RHEA:40407]
  1-eicosanoyl-2-(5Z,8Z,11Z,14Z)-eicosatetraenoyl-sn-glycerol + ATP = 1-eicosanoyl-2-(5Z,8Z,11Z,14Z)-eicosatetraenoyl-sn-glycero-3-phosphate + ADP + H(+) [RHEA:40331]
  1-hexadecanoyl-2-(5Z,8Z,11Z,14Z-eicosatetraenoyl)-sn-glycerol + ATP = 1-hexadecanoyl-2-(5Z,8Z,11Z,14Z-eicosatetraenoyl)-sn-glycero-3-phosphate + ADP + H(+) [RHEA:40335]
  1,2-di-(5Z,8Z,11Z,14Z)-eicosatetraenoyl-sn-glycerol + ATP = 1,2-di-(5Z,8Z,11Z,14Z)-eicosatetraenoyl-sn-glycero-3-phosphate + ADP + H(+) [RHEA:40351]
  1-octadecanoyl-2-(4Z,7Z,10Z,13Z,16Z,19Z-docosahexaenoyl)-sn-glycerol + ATP = 1-octadecanoyl-2-(4Z,7Z,10Z,13Z,16Z,19Z-docosahexaenoyl)-sn-glycero-3-phosphate + ADP + H(+) [RHEA:40359]
  1,2-ditetradecanoyl-sn-glycerol + ATP = 1,2-ditetradecanoyl-sn-glycero-3-phosphate + ADP + H(+) [RHEA:43444]
  1-(9Z-octadecenoyl)-2-hexadecanoyl-sn-glycerol + ATP = 1-(9Z)-octadecenoyl-2-hexadecanoyl-sn-glycero-3-phosphate + ADP + H(+) [RHEA:43420]
  1-octadecanoyl-2-(9Z-octadecenoyl)-sn-glycerol + ATP = 1-octadecanoyl-2-(9Z-octadecenoyl)-sn-glycero-3-phosphate + ADP + H(+) [RHEA:43424]
Member: diacylglycerol kinase (ATP) (EC 2.7.1.107); alkylglycerol kinase (EC 2.7.1.93). Genes: DGKZ (A0A671UDR6)
  a 1,2-diacyl-sn-glycerol + ATP = a 1,2-diacyl-sn-glycero-3-phosphate + ADP + H(+) [RHEA:10272]
  1,2-di-(9Z-octadecenoyl)-sn-glycerol + ATP = 1,2-di-(9Z-octadecenoyl)-sn-glycero-3-phosphate + ADP + H(+) [RHEA:40327]
  1-octadecanoyl-2-(5Z,8Z,11Z,14Z-eicosatetraenoyl)-sn-glycerol + ATP = 1-octadecanoyl-2-(5Z,8Z,11Z,14Z-eicosatetraenoyl)-sn-glycero-3-phosphate + ADP + H(+) [RHEA:40323]
  1,2-didecanoyl-sn-glycerol + ATP = 1,2-didecanoyl-sn-glycero-3-phosphate + ADP + H(+) [RHEA:43428]
  a 1-O-alkyl-sn-glycerol + ATP = a 1-O-alkyl-sn-glycero-3-phosphate + ADP + H(+) [RHEA:16937]
  1-O-alkyl-2-acyl-sn-glycerol + ATP = 1-O-alkyl-2-acyl-sn-glycero-3-phosphate + ADP + H(+) [RHEA:44072]
  1-O-hexadecyl-2-acetyl-sn-glycerol + ATP = 1-O-hexadecyl-2-acetyl-sn-glycero-3-phosphate + ADP + H(+) [RHEA:41676]
  1-O-hexadecyl-sn-glycerol + ATP = 1-O-hexadecyl-sn-glycero-3-phosphate + ADP + H(+) [RHEA:41672]
  1-O-hexadecyl-2-(5Z,8Z,11Z,14Z-eicosatetraenoyl)-sn-glycerol + ATP = 1-O-hexadecyl-2-(5Z,8Z,11Z,14Z-eicosatetraenoyl)-sn-glycero-3-phosphate + ADP + H(+) [RHEA:40403]
  1-hexadecanoyl-2-(9Z-octadecenoyl)-sn-glycerol + ATP = 1-hexadecanoyl-2-(9Z-octadecenoyl)-sn-glycero-3-phosphate + ADP + H(+) [RHEA:43416]
  1-O-hexadecyl-2-(9Z-octadecenoyl)-sn-glycerol + ATP = 1-O-hexadecyl-2-(9Z-octadecenoyl)-sn-glycero-3-phosphate + ADP + H(+) [RHEA:40407]
  1-hexadecanoyl-2-(5Z,8Z,11Z,14Z-eicosatetraenoyl)-sn-glycerol + ATP = 1-hexadecanoyl-2-(5Z,8Z,11Z,14Z-eicosatetraenoyl)-sn-glycero-3-phosphate + ADP + H(+) [RHEA:40335]
  1,2-di-(5Z,8Z,11Z,14Z)-eicosatetraenoyl-sn-glycerol + ATP = 1,2-di-(5Z,8Z,11Z,14Z)-eicosatetraenoyl-sn-glycero-3-phosphate + ADP + H(+) [RHEA:40351]
  1-eicosanoyl-2-(5Z,8Z,11Z,14Z)-eicosatetraenoyl-sn-glycerol + ATP = 1-eicosanoyl-2-(5Z,8Z,11Z,14Z)-eicosatetraenoyl-sn-glycero-3-phosphate + ADP + H(+) [RHEA:40331]
  1-octadecanoyl-2-(4Z,7Z,10Z,13Z,16Z,19Z-docosahexaenoyl)-sn-glycerol + ATP = 1-octadecanoyl-2-(4Z,7Z,10Z,13Z,16Z,19Z-docosahexaenoyl)-sn-glycero-3-phosphate + ADP + H(+) [RHEA:40359]
  1-octadecanoyl-2-(9Z-octadecenoyl)-sn-glycerol + ATP = 1-octadecanoyl-2-(9Z-octadecenoyl)-sn-glycero-3-phosphate + ADP + H(+) [RHEA:43424]
  1,2-ditetradecanoyl-sn-glycerol + ATP = 1,2-ditetradecanoyl-sn-glycero-3-phosphate + ADP + H(+) [RHEA:43444]
  1-(9Z-octadecenoyl)-2-hexadecanoyl-sn-glycerol + ATP = 1-(9Z)-octadecenoyl-2-hexadecanoyl-sn-glycero-3-phosphate + ADP + H(+) [RHEA:43420]
Member: diacylglycerol kinase (ATP) (EC 2.7.1.107); alkylglycerol kinase (EC 2.7.1.93). Genes: dgkaa (A0A671VI31)
  a 1,2-diacyl-sn-glycerol + ATP = a 1,2-diacyl-sn-glycero-3-phosphate + ADP + H(+) [RHEA:10272]
  1,2-di-(9Z-octadecenoyl)-sn-glycerol + ATP = 1,2-di-(9Z-octadecenoyl)-sn-glycero-3-phosphate + ADP + H(+) [RHEA:40327]
  1-octadecanoyl-2-(5Z,8Z,11Z,14Z-eicosatetraenoyl)-sn-glycerol + ATP = 1-octadecanoyl-2-(5Z,8Z,11Z,14Z-eicosatetraenoyl)-sn-glycero-3-phosphate + ADP + H(+) [RHEA:40323]
  1,2-didecanoyl-sn-glycerol + ATP = 1,2-didecanoyl-sn-glycero-3-phosphate + ADP + H(+) [RHEA:43428]
  1-O-hexadecyl-2-acetyl-sn-glycerol + ATP = 1-O-hexadecyl-2-acetyl-sn-glycero-3-phosphate + ADP + H(+) [RHEA:41676]
  a 1-O-alkyl-sn-glycerol + ATP = a 1-O-alkyl-sn-glycero-3-phosphate + ADP + H(+) [RHEA:16937]
  1-O-hexadecyl-sn-glycerol + ATP = 1-O-hexadecyl-sn-glycero-3-phosphate + ADP + H(+) [RHEA:41672]
  1-O-alkyl-2-acyl-sn-glycerol + ATP = 1-O-alkyl-2-acyl-sn-glycero-3-phosphate + ADP + H(+) [RHEA:44072]
  1-O-hexadecyl-2-(9Z-octadecenoyl)-sn-glycerol + ATP = 1-O-hexadecyl-2-(9Z-octadecenoyl)-sn-glycero-3-phosphate + ADP + H(+) [RHEA:40407]
  1-O-hexadecyl-2-(5Z,8Z,11Z,14Z-eicosatetraenoyl)-sn-glycerol + ATP = 1-O-hexadecyl-2-(5Z,8Z,11Z,14Z-eicosatetraenoyl)-sn-glycero-3-phosphate + ADP + H(+) [RHEA:40403]
  1-hexadecanoyl-2-(9Z-octadecenoyl)-sn-glycerol + ATP = 1-hexadecanoyl-2-(9Z-octadecenoyl)-sn-glycero-3-phosphate + ADP + H(+) [RHEA:43416]
  2-(9Z-octadecenoyl)-glycerol + ATP = 2-(9Z-octadecenoyl)-sn-glycero-3-phosphate + ADP + H(+) [RHEA:63328]
  1,2-dihexadecanoyl-sn-glycerol + ATP = 1,2-dihexadecanoyl-sn-glycero-3-phosphate + ADP + H(+) [RHEA:63324]
Member: diacylglycerol kinase (ATP) (EC 2.7.1.107). Genes: dgke (A0A671THK2)
  a 1,2-diacyl-sn-glycerol + ATP = a 1,2-diacyl-sn-glycero-3-phosphate + ADP + H(+) [RHEA:10272]
  1,2-di-(9Z-octadecenoyl)-sn-glycerol + ATP = 1,2-di-(9Z-octadecenoyl)-sn-glycero-3-phosphate + ADP + H(+) [RHEA:40327]
  1-octadecanoyl-2-(9Z,12Z)-octadecadienoyl-sn-glycerol + ATP = 1-octadecanoyl-2-(9Z,12Z-octadecadienoyl)-sn-glycero-3-phosphate + ADP + H(+) [RHEA:40339]
  1-hexadecanoyl-2-(5Z,8Z,11Z,14Z-eicosatetraenoyl)-sn-glycerol + ATP = 1-hexadecanoyl-2-(5Z,8Z,11Z,14Z-eicosatetraenoyl)-sn-glycero-3-phosphate + ADP + H(+) [RHEA:40335]
  1-eicosanoyl-2-(5Z,8Z,11Z,14Z)-eicosatetraenoyl-sn-glycerol + ATP = 1-eicosanoyl-2-(5Z,8Z,11Z,14Z)-eicosatetraenoyl-sn-glycero-3-phosphate + ADP + H(+) [RHEA:40331]
  1,2-di-(5Z,8Z,11Z,14Z)-eicosatetraenoyl-sn-glycerol + ATP = 1,2-di-(5Z,8Z,11Z,14Z)-eicosatetraenoyl-sn-glycero-3-phosphate + ADP + H(+) [RHEA:40351]
  1,2-di-(9Z,12Z-octadecadienoyl)-sn-glycerol + ATP = 1,2-di-(9Z,12Z-octadecadienoyl)-sn-glycero-3-phosphate + ADP + H(+) [RHEA:40355]
Member: diacylglycerol kinase (ATP) (EC 2.7.1.107); ceramide kinase (EC 2.7.1.138); acylglycerol kinase (EC 2.7.1.94). Genes: agk (A0A671U7C9)
  a 1,2-diacyl-sn-glycerol + ATP = a 1,2-diacyl-sn-glycero-3-phosphate + ADP + H(+) [RHEA:10272]
  1,2-di-(9Z-octadecenoyl)-sn-glycerol + ATP = 1,2-di-(9Z-octadecenoyl)-sn-glycero-3-phosphate + ADP + H(+) [RHEA:40327]
  1-(9Z-octadecenoyl)-sn-glycerol + ATP = 1-(9Z-octadecenoyl)-sn-glycero-3-phosphate + ADP + H(+) [RHEA:41079]
  a 2-acylglycerol + ATP = a 2-acyl-sn-glycerol 3-phosphate + ADP + H(+) [RHEA:39847]
  1-hexadecanoyl-sn-glycerol + ATP = 1-hexadecanoyl-sn-glycero-3-phosphate + ADP + H(+) [RHEA:43308]
  N-(hexanoyl)sphing-4-enine + ATP = N-hexanoylsphing-4-enine 1-phosphate + ADP + H(+) [RHEA:43312]
  2-(5Z,8Z,11Z,14Z-eicosatetraenoyl)-glycerol + ATP = 2-(5Z,8Z,11Z,14Z-eicosatetraenoyl)-sn-glycero-3-phosphate + ADP + H(+) [RHEA:43316]
  an N-acylsphing-4-enine + ATP = an N-acylsphing-4-enine 1-phosphate + ADP + H(+) [RHEA:17929]
  a 1-acyl-sn-glycerol + ATP = a 1-acyl-sn-glycero-3-phosphate + ADP + H(+) [RHEA:33747]
  1-(5Z,8Z,11Z,14Z-eicosatetraenoyl)-sn-glycerol + ATP = 1-(5Z,8Z,11Z,14Z-eicosatetraenoyl)-sn-glycero-3-phosphate + ADP + H(+) [RHEA:43328]
  a monoacylglycerol + ATP = a monoacyl-sn-glycero-3-phosphate + ADP + H(+) [RHEA:19293]
Member: diacylglycerol kinase (ATP) (EC 2.7.1.107); ceramide kinase (EC 2.7.1.138); acylglycerol kinase (EC 2.7.1.94). Genes: agk (A0A671U8V6)
  a 1,2-diacyl-sn-glycerol + ATP = a 1,2-diacyl-sn-glycero-3-phosphate + ADP + H(+) [RHEA:10272]
  1,2-di-(9Z-octadecenoyl)-sn-glycerol + ATP = 1,2-di-(9Z-octadecenoyl)-sn-glycero-3-phosphate + ADP + H(+) [RHEA:40327]
  1-hexadecanoyl-sn-glycerol + ATP = 1-hexadecanoyl-sn-glycero-3-phosphate + ADP + H(+) [RHEA:43308]
  N-(hexanoyl)sphing-4-enine + ATP = N-hexanoylsphing-4-enine 1-phosphate + ADP + H(+) [RHEA:43312]
  2-(5Z,8Z,11Z,14Z-eicosatetraenoyl)-glycerol + ATP = 2-(5Z,8Z,11Z,14Z-eicosatetraenoyl)-sn-glycero-3-phosphate + ADP + H(+) [RHEA:43316]
  an N-acylsphing-4-enine + ATP = an N-acylsphing-4-enine 1-phosphate + ADP + H(+) [RHEA:17929]
  1-(9Z-octadecenoyl)-sn-glycerol + ATP = 1-(9Z-octadecenoyl)-sn-glycero-3-phosphate + ADP + H(+) [RHEA:41079]
  a monoacylglycerol + ATP = a monoacyl-sn-glycero-3-phosphate + ADP + H(+) [RHEA:19293]
  a 1-acyl-sn-glycerol + ATP = a 1-acyl-sn-glycero-3-phosphate + ADP + H(+) [RHEA:33747]
  1-(5Z,8Z,11Z,14Z-eicosatetraenoyl)-sn-glycerol + ATP = 1-(5Z,8Z,11Z,14Z-eicosatetraenoyl)-sn-glycero-3-phosphate + ADP + H(+) [RHEA:43328]
  a 2-acylglycerol + ATP = a 2-acyl-sn-glycerol 3-phosphate + ADP + H(+) [RHEA:39847]
Member: retinol O-fatty-acyltransferase (EC 2.3.1.76); diacylglycerol O-acyltransferase (EC 2.3.1.20). Genes: dgat1b (A0A671U873)
  all-trans-retinol + an acyl-CoA = an all-trans-retinyl ester + CoA [RHEA:11488]
  1,2-di-(9Z-octadecenoyl)-sn-glycerol + (9Z)-octadecenoyl-CoA = 1,2,3-tri-(9Z-octadecenoyl)-glycerol + CoA [RHEA:38219]
  hexadecane-1,2-diol + 2 hexadecanoyl-CoA = 1,2-O,O-dihexadecanoyl-1,2-hexadecanediol + 2 CoA [RHEA:38211]
  13-cis-retinol + hexadecanoyl-CoA = 13-cis-retinyl hexadecanoate + CoA [RHEA:55296]
  2-(9Z-octadecenoyl)-glycerol + hexadecanoyl-CoA = 1-hexadecanoyl-2-(9Z-octadecenoyl)-sn-glycerol + CoA [RHEA:38071]
  hexadecan-1-ol + hexadecanoyl-CoA = hexadecyl hexadecanoate + CoA [RHEA:38167]
  1-O-(9Z-octadecenyl)-glycerol + (9Z)-octadecenoyl-CoA = 1-O-(9Z-octadecyl)-3-(9Z-octadecenoyl)-glycerol + CoA [RHEA:55340]
  an acyl-CoA + a 1,2-diacyl-sn-glycerol = a triacyl-sn-glycerol + CoA [RHEA:10868]
  hexadecane-1,2-diol + hexadecanoyl-CoA = 2-hydroxyhexadecyl hexadecanoate + CoA [RHEA:38171]
  all-trans-retinol + hexadecanoyl-CoA = all-trans-retinyl hexadecanoate + CoA [RHEA:38175]
  1,2-di-(9Z-octadecenoyl)-sn-glycerol + hexadecanoyl-CoA = 1,2-di-(9Z)-octadecenoyl-3-hexadecanoyl-sn-glycerol + CoA [RHEA:38163]
  1-O-(9Z-octadecyl)-3-(9Z-octadecenoyl)-glycerol + (9Z)-octadecenoyl-CoA = 1-O-(9Z-octadecenyl)-2,3-di-(9Z-octadecenoyl)glycerol + CoA [RHEA:55344]
  1-octadecanoyl-2-(5Z,8Z,11Z,14Z-eicosatetraenoyl)-sn-glycerol + (9Z)-octadecenoyl-CoA = 1-octadecanoyl-2-(5Z,8Z,11Z,14Z)-eicosatetraenoyl-3-(9Z)-octadecenoyl-sn-glycerol + CoA [RHEA:38307]
  1,2-di-(9Z-octadecenoyl)-glycerol + (9Z)-octadecenoate + H(+) = 1,2,3-tri-(9Z-octadecenoyl)-glycerol + H2O [RHEA:38379]
  1,3-di-(9Z-octadecenoyl)-glycerol + (9Z)-octadecenoyl-CoA = 1,2,3-tri-(9Z-octadecenoyl)-glycerol + CoA [RHEA:38435]
  2,3-di-(9Z)-octadecenoyl-sn-glycerol + (9Z)-octadecenoyl-CoA = 1,2,3-tri-(9Z-octadecenoyl)-glycerol + CoA [RHEA:38439]
  2-(9Z-octadecenoyl)-glycerol + (9Z)-octadecenoyl-CoA = 1,2-di-(9Z-octadecenoyl)-sn-glycerol + CoA [RHEA:37911]
  1-(9Z-octadecenoyl)-glycerol + (9Z)-octadecenoyl-CoA = 1,2-di-(9Z-octadecenoyl)-glycerol + CoA [RHEA:37915]
Member: retinol O-fatty-acyltransferase (EC 2.3.1.76); diacylglycerol O-acyltransferase (EC 2.3.1.20). Genes: A0A2Z4LZ57
  1,2-di-(9Z-octadecenoyl)-sn-glycerol + hexadecanoyl-CoA = 1,2-di-(9Z)-octadecenoyl-3-hexadecanoyl-sn-glycerol + CoA [RHEA:38163]
  hexadecane-1,2-diol + hexadecanoyl-CoA = 2-hydroxyhexadecyl hexadecanoate + CoA [RHEA:38171]
  all-trans-retinol + an acyl-CoA = an all-trans-retinyl ester + CoA [RHEA:11488]
  1,2-di-(9Z-octadecenoyl)-glycerol + (9Z)-octadecenoate + H(+) = 1,2,3-tri-(9Z-octadecenoyl)-glycerol + H2O [RHEA:38379]
  13-cis-retinol + hexadecanoyl-CoA = 13-cis-retinyl hexadecanoate + CoA [RHEA:55296]
  hexadecane-1,2-diol + 2 hexadecanoyl-CoA = 1,2-O,O-dihexadecanoyl-1,2-hexadecanediol + 2 CoA [RHEA:38211]
  1-O-(9Z-octadecyl)-3-(9Z-octadecenoyl)-glycerol + (9Z)-octadecenoyl-CoA = 1-O-(9Z-octadecenyl)-2,3-di-(9Z-octadecenoyl)glycerol + CoA [RHEA:55344]
  all-trans-retinol + hexadecanoyl-CoA = all-trans-retinyl hexadecanoate + CoA [RHEA:38175]
  2-(9Z-octadecenoyl)-glycerol + (9Z)-octadecenoyl-CoA = 1,2-di-(9Z-octadecenoyl)-sn-glycerol + CoA [RHEA:37911]
  1-(9Z-octadecenoyl)-glycerol + (9Z)-octadecenoyl-CoA = 1,2-di-(9Z-octadecenoyl)-glycerol + CoA [RHEA:37915]
  2-(9Z-octadecenoyl)-glycerol + hexadecanoyl-CoA = 1-hexadecanoyl-2-(9Z-octadecenoyl)-sn-glycerol + CoA [RHEA:38071]
  1-O-(9Z-octadecenyl)-glycerol + (9Z)-octadecenoyl-CoA = 1-O-(9Z-octadecyl)-3-(9Z-octadecenoyl)-glycerol + CoA [RHEA:55340]
  1-octadecanoyl-2-(5Z,8Z,11Z,14Z-eicosatetraenoyl)-sn-glycerol + (9Z)-octadecenoyl-CoA = 1-octadecanoyl-2-(5Z,8Z,11Z,14Z)-eicosatetraenoyl-3-(9Z)-octadecenoyl-sn-glycerol + CoA [RHEA:38307]
  2,3-di-(9Z)-octadecenoyl-sn-glycerol + (9Z)-octadecenoyl-CoA = 1,2,3-tri-(9Z-octadecenoyl)-glycerol + CoA [RHEA:38439]
  an acyl-CoA + a 1,2-diacyl-sn-glycerol = a triacyl-sn-glycerol + CoA [RHEA:10868]
  hexadecan-1-ol + hexadecanoyl-CoA = hexadecyl hexadecanoate + CoA [RHEA:38167]
  1,2-di-(9Z-octadecenoyl)-sn-glycerol + (9Z)-octadecenoyl-CoA = 1,2,3-tri-(9Z-octadecenoyl)-glycerol + CoA [RHEA:38219]
  1,3-di-(9Z-octadecenoyl)-glycerol + (9Z)-octadecenoyl-CoA = 1,2,3-tri-(9Z-octadecenoyl)-glycerol + CoA [RHEA:38435]
Member. Genes: dgkh (A0A671YBA5)
  1,2-di-(9Z-octadecenoyl)-sn-glycerol + ATP = 1,2-di-(9Z-octadecenoyl)-sn-glycero-3-phosphate + ADP + H(+) [RHEA:40327]
Member: diacylglycerol kinase (ATP) (EC 2.7.1.107). Genes: DGKD (A0A671TR40), DGKQ (A0A671UFE2), si:dkey-172j4.3 (A0A671VEL5), dgkh (A0A671YB40), dgkab (A0A671YK25)
  1,2-di-(9Z-octadecenoyl)-sn-glycerol + ATP = 1,2-di-(9Z-octadecenoyl)-sn-glycero-3-phosphate + ADP + H(+) [RHEA:40327]
  a 1,2-diacyl-sn-glycerol + ATP = a 1,2-diacyl-sn-glycero-3-phosphate + ADP + H(+) [RHEA:10272]
Member: diacylglycerol kinase (ATP) (EC 2.7.1.107). Genes: LOC115586539 (A0A671THX0), DGKZ (A0A671UEX2), dgki (A0A671X9A4)
  1,2-di-(9Z-octadecenoyl)-sn-glycerol + ATP = 1,2-di-(9Z-octadecenoyl)-sn-glycero-3-phosphate + ADP + H(+) [RHEA:40327]
  a 1,2-diacyl-sn-glycerol + ATP = a 1,2-diacyl-sn-glycero-3-phosphate + ADP + H(+) [RHEA:10272]
  1-octadecanoyl-2-(5Z,8Z,11Z,14Z-eicosatetraenoyl)-sn-glycerol + ATP = 1-octadecanoyl-2-(5Z,8Z,11Z,14Z-eicosatetraenoyl)-sn-glycero-3-phosphate + ADP + H(+) [RHEA:40323]
Member: diacylglycerol kinase (ATP) (EC 2.7.1.107). Genes: dgkb (A0A671ULK1), dgkaa (A0A671VJR9), dgkab (A0A671YID2), LOC115588042 (A0A671YZ52)
  1,2-di-(9Z-octadecenoyl)-sn-glycerol + ATP = 1,2-di-(9Z-octadecenoyl)-sn-glycero-3-phosphate + ADP + H(+) [RHEA:40327]
  a 1,2-diacyl-sn-glycerol + ATP = a 1,2-diacyl-sn-glycero-3-phosphate + ADP + H(+) [RHEA:10272]
  1-octadecanoyl-2-(5Z,8Z,11Z,14Z-eicosatetraenoyl)-sn-glycerol + ATP = 1-octadecanoyl-2-(5Z,8Z,11Z,14Z-eicosatetraenoyl)-sn-glycero-3-phosphate + ADP + H(+) [RHEA:40323]
  1,2-didecanoyl-sn-glycerol + ATP = 1,2-didecanoyl-sn-glycero-3-phosphate + ADP + H(+) [RHEA:43428]
Member: diacylglycerol kinase (ATP) (EC 2.7.1.107); alkylglycerol kinase (EC 2.7.1.93). Genes: DGKZ (A0A671UFH2)
  1,2-di-(9Z-octadecenoyl)-sn-glycerol + ATP = 1,2-di-(9Z-octadecenoyl)-sn-glycero-3-phosphate + ADP + H(+) [RHEA:40327]
  a 1,2-diacyl-sn-glycerol + ATP = a 1,2-diacyl-sn-glycero-3-phosphate + ADP + H(+) [RHEA:10272]
  1-octadecanoyl-2-(5Z,8Z,11Z,14Z-eicosatetraenoyl)-sn-glycerol + ATP = 1-octadecanoyl-2-(5Z,8Z,11Z,14Z-eicosatetraenoyl)-sn-glycero-3-phosphate + ADP + H(+) [RHEA:40323]
  1,2-didecanoyl-sn-glycerol + ATP = 1,2-didecanoyl-sn-glycero-3-phosphate + ADP + H(+) [RHEA:43428]
  a 1-O-alkyl-sn-glycerol + ATP = a 1-O-alkyl-sn-glycero-3-phosphate + ADP + H(+) [RHEA:16937]
  1-O-alkyl-2-acyl-sn-glycerol + ATP = 1-O-alkyl-2-acyl-sn-glycero-3-phosphate + ADP + H(+) [RHEA:44072]
  1-O-hexadecyl-2-acetyl-sn-glycerol + ATP = 1-O-hexadecyl-2-acetyl-sn-glycero-3-phosphate + ADP + H(+) [RHEA:41676]
  1-O-hexadecyl-sn-glycerol + ATP = 1-O-hexadecyl-sn-glycero-3-phosphate + ADP + H(+) [RHEA:41672]
  1-O-hexadecyl-2-(5Z,8Z,11Z,14Z-eicosatetraenoyl)-sn-glycerol + ATP = 1-O-hexadecyl-2-(5Z,8Z,11Z,14Z-eicosatetraenoyl)-sn-glycero-3-phosphate + ADP + H(+) [RHEA:40403]
  1-hexadecanoyl-2-(9Z-octadecenoyl)-sn-glycerol + ATP = 1-hexadecanoyl-2-(9Z-octadecenoyl)-sn-glycero-3-phosphate + ADP + H(+) [RHEA:43416]
  1-O-hexadecyl-2-(9Z-octadecenoyl)-sn-glycerol + ATP = 1-O-hexadecyl-2-(9Z-octadecenoyl)-sn-glycero-3-phosphate + ADP + H(+) [RHEA:40407]
  1-eicosanoyl-2-(5Z,8Z,11Z,14Z)-eicosatetraenoyl-sn-glycerol + ATP = 1-eicosanoyl-2-(5Z,8Z,11Z,14Z)-eicosatetraenoyl-sn-glycero-3-phosphate + ADP + H(+) [RHEA:40331]
  1,2-di-(5Z,8Z,11Z,14Z)-eicosatetraenoyl-sn-glycerol + ATP = 1,2-di-(5Z,8Z,11Z,14Z)-eicosatetraenoyl-sn-glycero-3-phosphate + ADP + H(+) [RHEA:40351]
  1-hexadecanoyl-2-(5Z,8Z,11Z,14Z-eicosatetraenoyl)-sn-glycerol + ATP = 1-hexadecanoyl-2-(5Z,8Z,11Z,14Z-eicosatetraenoyl)-sn-glycero-3-phosphate + ADP + H(+) [RHEA:40335]
  1,2-ditetradecanoyl-sn-glycerol + ATP = 1,2-ditetradecanoyl-sn-glycero-3-phosphate + ADP + H(+) [RHEA:43444]
  1-(9Z-octadecenoyl)-2-hexadecanoyl-sn-glycerol + ATP = 1-(9Z)-octadecenoyl-2-hexadecanoyl-sn-glycero-3-phosphate + ADP + H(+) [RHEA:43420]
  1-octadecanoyl-2-(4Z,7Z,10Z,13Z,16Z,19Z-docosahexaenoyl)-sn-glycerol + ATP = 1-octadecanoyl-2-(4Z,7Z,10Z,13Z,16Z,19Z-docosahexaenoyl)-sn-glycero-3-phosphate + ADP + H(+) [RHEA:40359]
  1-octadecanoyl-2-(9Z-octadecenoyl)-sn-glycerol + ATP = 1-octadecanoyl-2-(9Z-octadecenoyl)-sn-glycero-3-phosphate + ADP + H(+) [RHEA:43424]
Member: diacylglycerol kinase (ATP) (EC 2.7.1.107); alkylglycerol kinase (EC 2.7.1.93). Genes: DGKZ (A0A671UES7)
  1,2-di-(9Z-octadecenoyl)-sn-glycerol + ATP = 1,2-di-(9Z-octadecenoyl)-sn-glycero-3-phosphate + ADP + H(+) [RHEA:40327]
  a 1,2-diacyl-sn-glycerol + ATP = a 1,2-diacyl-sn-glycero-3-phosphate + ADP + H(+) [RHEA:10272]
  1-octadecanoyl-2-(5Z,8Z,11Z,14Z-eicosatetraenoyl)-sn-glycerol + ATP = 1-octadecanoyl-2-(5Z,8Z,11Z,14Z-eicosatetraenoyl)-sn-glycero-3-phosphate + ADP + H(+) [RHEA:40323]
  1,2-didecanoyl-sn-glycerol + ATP = 1,2-didecanoyl-sn-glycero-3-phosphate + ADP + H(+) [RHEA:43428]
  a 1-O-alkyl-sn-glycerol + ATP = a 1-O-alkyl-sn-glycero-3-phosphate + ADP + H(+) [RHEA:16937]
  1-O-alkyl-2-acyl-sn-glycerol + ATP = 1-O-alkyl-2-acyl-sn-glycero-3-phosphate + ADP + H(+) [RHEA:44072]
  1-O-hexadecyl-2-acetyl-sn-glycerol + ATP = 1-O-hexadecyl-2-acetyl-sn-glycero-3-phosphate + ADP + H(+) [RHEA:41676]
  1-O-hexadecyl-sn-glycerol + ATP = 1-O-hexadecyl-sn-glycero-3-phosphate + ADP + H(+) [RHEA:41672]
  1-O-hexadecyl-2-(5Z,8Z,11Z,14Z-eicosatetraenoyl)-sn-glycerol + ATP = 1-O-hexadecyl-2-(5Z,8Z,11Z,14Z-eicosatetraenoyl)-sn-glycero-3-phosphate + ADP + H(+) [RHEA:40403]
  1-hexadecanoyl-2-(9Z-octadecenoyl)-sn-glycerol + ATP = 1-hexadecanoyl-2-(9Z-octadecenoyl)-sn-glycero-3-phosphate + ADP + H(+) [RHEA:43416]
  1-O-hexadecyl-2-(9Z-octadecenoyl)-sn-glycerol + ATP = 1-O-hexadecyl-2-(9Z-octadecenoyl)-sn-glycero-3-phosphate + ADP + H(+) [RHEA:40407]
  1-hexadecanoyl-2-(5Z,8Z,11Z,14Z-eicosatetraenoyl)-sn-glycerol + ATP = 1-hexadecanoyl-2-(5Z,8Z,11Z,14Z-eicosatetraenoyl)-sn-glycero-3-phosphate + ADP + H(+) [RHEA:40335]
  1,2-di-(5Z,8Z,11Z,14Z)-eicosatetraenoyl-sn-glycerol + ATP = 1,2-di-(5Z,8Z,11Z,14Z)-eicosatetraenoyl-sn-glycero-3-phosphate + ADP + H(+) [RHEA:40351]
  1-eicosanoyl-2-(5Z,8Z,11Z,14Z)-eicosatetraenoyl-sn-glycerol + ATP = 1-eicosanoyl-2-(5Z,8Z,11Z,14Z)-eicosatetraenoyl-sn-glycero-3-phosphate + ADP + H(+) [RHEA:40331]
  1-(9Z-octadecenoyl)-2-hexadecanoyl-sn-glycerol + ATP = 1-(9Z)-octadecenoyl-2-hexadecanoyl-sn-glycero-3-phosphate + ADP + H(+) [RHEA:43420]
  1-octadecanoyl-2-(9Z-octadecenoyl)-sn-glycerol + ATP = 1-octadecanoyl-2-(9Z-octadecenoyl)-sn-glycero-3-phosphate + ADP + H(+) [RHEA:43424]
  1,2-ditetradecanoyl-sn-glycerol + ATP = 1,2-ditetradecanoyl-sn-glycero-3-phosphate + ADP + H(+) [RHEA:43444]
  1-octadecanoyl-2-(4Z,7Z,10Z,13Z,16Z,19Z-docosahexaenoyl)-sn-glycerol + ATP = 1-octadecanoyl-2-(4Z,7Z,10Z,13Z,16Z,19Z-docosahexaenoyl)-sn-glycero-3-phosphate + ADP + H(+) [RHEA:40359]
Member: diacylglycerol kinase (ATP) (EC 2.7.1.107); alkylglycerol kinase (EC 2.7.1.93). Genes: dgkaa (A0A671VPM9)
  1,2-di-(9Z-octadecenoyl)-sn-glycerol + ATP = 1,2-di-(9Z-octadecenoyl)-sn-glycero-3-phosphate + ADP + H(+) [RHEA:40327]
  a 1,2-diacyl-sn-glycerol + ATP = a 1,2-diacyl-sn-glycero-3-phosphate + ADP + H(+) [RHEA:10272]
  1-octadecanoyl-2-(5Z,8Z,11Z,14Z-eicosatetraenoyl)-sn-glycerol + ATP = 1-octadecanoyl-2-(5Z,8Z,11Z,14Z-eicosatetraenoyl)-sn-glycero-3-phosphate + ADP + H(+) [RHEA:40323]
  1,2-didecanoyl-sn-glycerol + ATP = 1,2-didecanoyl-sn-glycero-3-phosphate + ADP + H(+) [RHEA:43428]
  1-O-hexadecyl-2-acetyl-sn-glycerol + ATP = 1-O-hexadecyl-2-acetyl-sn-glycero-3-phosphate + ADP + H(+) [RHEA:41676]
  a 1-O-alkyl-sn-glycerol + ATP = a 1-O-alkyl-sn-glycero-3-phosphate + ADP + H(+) [RHEA:16937]
  1-O-hexadecyl-sn-glycerol + ATP = 1-O-hexadecyl-sn-glycero-3-phosphate + ADP + H(+) [RHEA:41672]
  1-O-alkyl-2-acyl-sn-glycerol + ATP = 1-O-alkyl-2-acyl-sn-glycero-3-phosphate + ADP + H(+) [RHEA:44072]
  1-O-hexadecyl-2-(9Z-octadecenoyl)-sn-glycerol + ATP = 1-O-hexadecyl-2-(9Z-octadecenoyl)-sn-glycero-3-phosphate + ADP + H(+) [RHEA:40407]
  1-O-hexadecyl-2-(5Z,8Z,11Z,14Z-eicosatetraenoyl)-sn-glycerol + ATP = 1-O-hexadecyl-2-(5Z,8Z,11Z,14Z-eicosatetraenoyl)-sn-glycero-3-phosphate + ADP + H(+) [RHEA:40403]
  1-hexadecanoyl-2-(9Z-octadecenoyl)-sn-glycerol + ATP = 1-hexadecanoyl-2-(9Z-octadecenoyl)-sn-glycero-3-phosphate + ADP + H(+) [RHEA:43416]
  2-(9Z-octadecenoyl)-glycerol + ATP = 2-(9Z-octadecenoyl)-sn-glycero-3-phosphate + ADP + H(+) [RHEA:63328]
  1,2-dihexadecanoyl-sn-glycerol + ATP = 1,2-dihexadecanoyl-sn-glycero-3-phosphate + ADP + H(+) [RHEA:63324]
Member: diacylglycerol kinase (ATP) (EC 2.7.1.107); alkylglycerol kinase (EC 2.7.1.93). Genes: dgkaa (A0A671VKA2)
  1,2-di-(9Z-octadecenoyl)-sn-glycerol + ATP = 1,2-di-(9Z-octadecenoyl)-sn-glycero-3-phosphate + ADP + H(+) [RHEA:40327]
  a 1,2-diacyl-sn-glycerol + ATP = a 1,2-diacyl-sn-glycero-3-phosphate + ADP + H(+) [RHEA:10272]
  1-octadecanoyl-2-(5Z,8Z,11Z,14Z-eicosatetraenoyl)-sn-glycerol + ATP = 1-octadecanoyl-2-(5Z,8Z,11Z,14Z-eicosatetraenoyl)-sn-glycero-3-phosphate + ADP + H(+) [RHEA:40323]
  1,2-didecanoyl-sn-glycerol + ATP = 1,2-didecanoyl-sn-glycero-3-phosphate + ADP + H(+) [RHEA:43428]
  1-O-alkyl-2-acyl-sn-glycerol + ATP = 1-O-alkyl-2-acyl-sn-glycero-3-phosphate + ADP + H(+) [RHEA:44072]
  a 1-O-alkyl-sn-glycerol + ATP = a 1-O-alkyl-sn-glycero-3-phosphate + ADP + H(+) [RHEA:16937]
  1-O-hexadecyl-sn-glycerol + ATP = 1-O-hexadecyl-sn-glycero-3-phosphate + ADP + H(+) [RHEA:41672]
  1-O-hexadecyl-2-acetyl-sn-glycerol + ATP = 1-O-hexadecyl-2-acetyl-sn-glycero-3-phosphate + ADP + H(+) [RHEA:41676]
  1-O-hexadecyl-2-(9Z-octadecenoyl)-sn-glycerol + ATP = 1-O-hexadecyl-2-(9Z-octadecenoyl)-sn-glycero-3-phosphate + ADP + H(+) [RHEA:40407]
  1-O-hexadecyl-2-(5Z,8Z,11Z,14Z-eicosatetraenoyl)-sn-glycerol + ATP = 1-O-hexadecyl-2-(5Z,8Z,11Z,14Z-eicosatetraenoyl)-sn-glycero-3-phosphate + ADP + H(+) [RHEA:40403]
  1-hexadecanoyl-2-(9Z-octadecenoyl)-sn-glycerol + ATP = 1-hexadecanoyl-2-(9Z-octadecenoyl)-sn-glycero-3-phosphate + ADP + H(+) [RHEA:43416]
  1,2-dihexadecanoyl-sn-glycerol + ATP = 1,2-dihexadecanoyl-sn-glycero-3-phosphate + ADP + H(+) [RHEA:63324]
  2-(9Z-octadecenoyl)-glycerol + ATP = 2-(9Z-octadecenoyl)-sn-glycero-3-phosphate + ADP + H(+) [RHEA:63328]
Member: diacylglycerol kinase (ATP) (EC 2.7.1.107); alkylglycerol kinase (EC 2.7.1.93). Genes: DGKZ (A0A671UFG6)
  1,2-di-(9Z-octadecenoyl)-sn-glycerol + ATP = 1,2-di-(9Z-octadecenoyl)-sn-glycero-3-phosphate + ADP + H(+) [RHEA:40327]
  a 1,2-diacyl-sn-glycerol + ATP = a 1,2-diacyl-sn-glycero-3-phosphate + ADP + H(+) [RHEA:10272]
  1-octadecanoyl-2-(5Z,8Z,11Z,14Z-eicosatetraenoyl)-sn-glycerol + ATP = 1-octadecanoyl-2-(5Z,8Z,11Z,14Z-eicosatetraenoyl)-sn-glycero-3-phosphate + ADP + H(+) [RHEA:40323]
  1,2-didecanoyl-sn-glycerol + ATP = 1,2-didecanoyl-sn-glycero-3-phosphate + ADP + H(+) [RHEA:43428]
  1-O-alkyl-2-acyl-sn-glycerol + ATP = 1-O-alkyl-2-acyl-sn-glycero-3-phosphate + ADP + H(+) [RHEA:44072]
  1-O-hexadecyl-sn-glycerol + ATP = 1-O-hexadecyl-sn-glycero-3-phosphate + ADP + H(+) [RHEA:41672]
  1-O-hexadecyl-2-acetyl-sn-glycerol + ATP = 1-O-hexadecyl-2-acetyl-sn-glycero-3-phosphate + ADP + H(+) [RHEA:41676]
  a 1-O-alkyl-sn-glycerol + ATP = a 1-O-alkyl-sn-glycero-3-phosphate + ADP + H(+) [RHEA:16937]
  1-O-hexadecyl-2-(5Z,8Z,11Z,14Z-eicosatetraenoyl)-sn-glycerol + ATP = 1-O-hexadecyl-2-(5Z,8Z,11Z,14Z-eicosatetraenoyl)-sn-glycero-3-phosphate + ADP + H(+) [RHEA:40403]
  1-hexadecanoyl-2-(9Z-octadecenoyl)-sn-glycerol + ATP = 1-hexadecanoyl-2-(9Z-octadecenoyl)-sn-glycero-3-phosphate + ADP + H(+) [RHEA:43416]
  1-O-hexadecyl-2-(9Z-octadecenoyl)-sn-glycerol + ATP = 1-O-hexadecyl-2-(9Z-octadecenoyl)-sn-glycero-3-phosphate + ADP + H(+) [RHEA:40407]
  1-hexadecanoyl-2-(5Z,8Z,11Z,14Z-eicosatetraenoyl)-sn-glycerol + ATP = 1-hexadecanoyl-2-(5Z,8Z,11Z,14Z-eicosatetraenoyl)-sn-glycero-3-phosphate + ADP + H(+) [RHEA:40335]
  1,2-di-(5Z,8Z,11Z,14Z)-eicosatetraenoyl-sn-glycerol + ATP = 1,2-di-(5Z,8Z,11Z,14Z)-eicosatetraenoyl-sn-glycero-3-phosphate + ADP + H(+) [RHEA:40351]
  1-eicosanoyl-2-(5Z,8Z,11Z,14Z)-eicosatetraenoyl-sn-glycerol + ATP = 1-eicosanoyl-2-(5Z,8Z,11Z,14Z)-eicosatetraenoyl-sn-glycero-3-phosphate + ADP + H(+) [RHEA:40331]
  1-octadecanoyl-2-(9Z-octadecenoyl)-sn-glycerol + ATP = 1-octadecanoyl-2-(9Z-octadecenoyl)-sn-glycero-3-phosphate + ADP + H(+) [RHEA:43424]
  1-octadecanoyl-2-(4Z,7Z,10Z,13Z,16Z,19Z-docosahexaenoyl)-sn-glycerol + ATP = 1-octadecanoyl-2-(4Z,7Z,10Z,13Z,16Z,19Z-docosahexaenoyl)-sn-glycero-3-phosphate + ADP + H(+) [RHEA:40359]
  1-(9Z-octadecenoyl)-2-hexadecanoyl-sn-glycerol + ATP = 1-(9Z)-octadecenoyl-2-hexadecanoyl-sn-glycero-3-phosphate + ADP + H(+) [RHEA:43420]
  1,2-ditetradecanoyl-sn-glycerol + ATP = 1,2-ditetradecanoyl-sn-glycero-3-phosphate + ADP + H(+) [RHEA:43444]
Member: diacylglycerol kinase (ATP) (EC 2.7.1.107). Genes: dgke (A0A671TES9)
  1,2-di-(9Z-octadecenoyl)-sn-glycerol + ATP = 1,2-di-(9Z-octadecenoyl)-sn-glycero-3-phosphate + ADP + H(+) [RHEA:40327]
  a 1,2-diacyl-sn-glycerol + ATP = a 1,2-diacyl-sn-glycero-3-phosphate + ADP + H(+) [RHEA:10272]
  1-octadecanoyl-2-(9Z,12Z)-octadecadienoyl-sn-glycerol + ATP = 1-octadecanoyl-2-(9Z,12Z-octadecadienoyl)-sn-glycero-3-phosphate + ADP + H(+) [RHEA:40339]
  1,2-di-(5Z,8Z,11Z,14Z)-eicosatetraenoyl-sn-glycerol + ATP = 1,2-di-(5Z,8Z,11Z,14Z)-eicosatetraenoyl-sn-glycero-3-phosphate + ADP + H(+) [RHEA:40351]
  1-eicosanoyl-2-(5Z,8Z,11Z,14Z)-eicosatetraenoyl-sn-glycerol + ATP = 1-eicosanoyl-2-(5Z,8Z,11Z,14Z)-eicosatetraenoyl-sn-glycero-3-phosphate + ADP + H(+) [RHEA:40331]
  1-hexadecanoyl-2-(5Z,8Z,11Z,14Z-eicosatetraenoyl)-sn-glycerol + ATP = 1-hexadecanoyl-2-(5Z,8Z,11Z,14Z-eicosatetraenoyl)-sn-glycero-3-phosphate + ADP + H(+) [RHEA:40335]
  1,2-di-(9Z,12Z-octadecadienoyl)-sn-glycerol + ATP = 1,2-di-(9Z,12Z-octadecadienoyl)-sn-glycero-3-phosphate + ADP + H(+) [RHEA:40355]
Member: diacylglycerol kinase (ATP) (EC 2.7.1.107). Genes: dgke (A0A671THI5)
  1,2-di-(9Z-octadecenoyl)-sn-glycerol + ATP = 1,2-di-(9Z-octadecenoyl)-sn-glycero-3-phosphate + ADP + H(+) [RHEA:40327]
  a 1,2-diacyl-sn-glycerol + ATP = a 1,2-diacyl-sn-glycero-3-phosphate + ADP + H(+) [RHEA:10272]
  1-octadecanoyl-2-(9Z,12Z)-octadecadienoyl-sn-glycerol + ATP = 1-octadecanoyl-2-(9Z,12Z-octadecadienoyl)-sn-glycero-3-phosphate + ADP + H(+) [RHEA:40339]
  1,2-di-(5Z,8Z,11Z,14Z)-eicosatetraenoyl-sn-glycerol + ATP = 1,2-di-(5Z,8Z,11Z,14Z)-eicosatetraenoyl-sn-glycero-3-phosphate + ADP + H(+) [RHEA:40351]
  1-hexadecanoyl-2-(5Z,8Z,11Z,14Z-eicosatetraenoyl)-sn-glycerol + ATP = 1-hexadecanoyl-2-(5Z,8Z,11Z,14Z-eicosatetraenoyl)-sn-glycero-3-phosphate + ADP + H(+) [RHEA:40335]
  1-eicosanoyl-2-(5Z,8Z,11Z,14Z)-eicosatetraenoyl-sn-glycerol + ATP = 1-eicosanoyl-2-(5Z,8Z,11Z,14Z)-eicosatetraenoyl-sn-glycero-3-phosphate + ADP + H(+) [RHEA:40331]
  1,2-di-(9Z,12Z-octadecadienoyl)-sn-glycerol + ATP = 1,2-di-(9Z,12Z-octadecadienoyl)-sn-glycero-3-phosphate + ADP + H(+) [RHEA:40355]
Other members. Genes: dgat1a (A0A671W6U7)

Pathway: glycerolipid metabolism (lipid metabolism) in Sparus aurata.
